A KEGG organism pathway
Organism: Capra hircus (goat) (Eukaryotes > Animals > Mammals > Artiodactyla)
The steps and any description are KEGG's general ones. This genome's genes are matched to them by orthology.

Reactions:
- Naphthalene => (1S,2R)-Naphthalene 1,2-oxide + (1R,2S)-Naphthalene 1,2-oxide. Naphthalene + NADPH + Oxygen + H+ <=> (1R,2S)-Naphthalene 1,2-oxide + NADP+ + H2O (R07000, EC 1.14.14.1, 1.14.14.-). Catalysed by cytochrome P450 family 1 subfamily A1: CYP1A1 (102170823); cytochrome P450 family 1 subfamily A2: CYP1A2 (102170554); cytochrome P450 family 2 subfamily E1: CYP2E1 (102182294); cytochrome P450 family 2 subfamily F: CYP2F3 (102191547); cytochrome P450 family 2 subfamily S1: CYP2S1 (102190811).
- (1R,2S)-Naphthalene 1,2-oxide => (1R)-Hydroxy-(2R)-glutathionyl-1,2-dihydronaphthalene. (1R,2S)-Naphthalene 1,2-oxide + Glutathione <=> (1R)-Hydroxy-(2R)-glutathionyl-1,2-dihydronaphthalene (R07002, EC 2.5.1.18). Catalysed by glutathione S-transferase: MGST3 (100860758), 100861222, 102173702, 102174170, 102174444, 102174708, 102175171, 102178383, 102179973, MGST2 (102185021), 102185621, GSTM3 (102188913), 102189370, 102189813, 102190016, 102190481, GSTO2 (102190488), 106503993, 108633298, MGST1 (108636034), 108637838; prostaglandin-H2 D-isomerase / glutathione transferase: HPGDS (102191223); glutathione S-transferase kappa 1: GSTK1 (102182665); glutathione S-transferase P: 100861197, 102184041.
- (1R,2S)-Naphthalene 1,2-oxide => 1,2-Dihydronaphthalene-1,2-diol. (1R,2S)-Naphthalene 1,2-oxide + H2O <=> 1,2-Dihydronaphthalene-1,2-diol (R07013, EC 3.3.2.9). Catalysed by microsomal epoxide hydrolase: EPHX1 (100860945).
- 1,2-Dihydronaphthalene-1,2-diol => Naphthalene-1,2-diol. 1,2-Dihydronaphthalene-1,2-diol + NADP+ <=> Naphthalene-1,2-diol + NADPH + H+ (R07015, EC 1.3.1.20). Catalysed by dihydrodiol dehydrogenase / D-xylose 1-dehydrogenase (NADP): DHDH (102188075).
- (1S,2R)-Naphthalene 1,2-oxide => (1R)-Glutathionyl-(2R)-hydroxy-1,2-dihydronaphthalene. (1S,2R)-Naphthalene 1,2-oxide + Glutathione <=> (1R)-Glutathionyl-(2R)-hydroxy-1,2-dihydronaphthalene (R07003, EC 2.5.1.18). Catalysed by glutathione S-transferase: MGST3, 100861222, 102173702, 102174170, 102174444, 102174708, 102175171, 102178383, 102179973, MGST2, 102185621, GSTM3, 102189370, 102189813, 102190016, 102190481, GSTO2, 106503993, 108633298, MGST1, 108637838; prostaglandin-H2 D-isomerase / glutathione transferase: HPGDS; glutathione S-transferase kappa 1: GSTK1; glutathione S-transferase P: 100861197, 102184041.
- (1S,2R)-Naphthalene 1,2-oxide => (1S)-Hydroxy-(2S)-glutathionyl-1,2-dihydronaphthalene. (1S,2R)-Naphthalene 1,2-oxide + Glutathione <=> (1S)-Hydroxy-(2S)-glutathionyl-1,2-dihydronaphthalene (R07004, EC 2.5.1.18). Catalysed by glutathione S-transferase: MGST3, 100861222, 102173702, 102174170, 102174444, 102174708, 102175171, 102178383, 102179973, MGST2, 102185621, GSTM3, 102189370, 102189813, 102190016, 102190481, GSTO2, 106503993, 108633298, MGST1, 108637838; prostaglandin-H2 D-isomerase / glutathione transferase: HPGDS; glutathione S-transferase kappa 1: GSTK1; glutathione S-transferase P: 100861197, 102184041.
- (1S,2R)-Naphthalene 1,2-oxide => 1,2-Dihydronaphthalene-1,2-diol. (1S,2R)-Naphthalene 1,2-oxide + H2O <=> 1,2-Dihydronaphthalene-1,2-diol (R07014, EC 3.3.2.9). Catalysed by microsomal epoxide hydrolase: EPHX1.
- Naphthalene => (1S,2R)-Naphthalene 1,2-oxide + (1R,2S)-Naphthalene 1,2-oxide. Naphthalene + NADPH + Oxygen + H+ <=> (1S,2R)-Naphthalene 1,2-oxide + NADP+ + H2O (R07001, EC 1.14.14.1, 1.14.14.-). Catalysed by cytochrome P450 family 1 subfamily A1: CYP1A1; cytochrome P450 family 1 subfamily A2: CYP1A2; cytochrome P450 family 2 subfamily E1: CYP2E1; cytochrome P450 family 2 subfamily F: CYP2F3; cytochrome P450 family 2 subfamily S1: CYP2S1.
- 1-Nitronaphthalene => 1-Nitronaphthalene-5,6-oxide + 1-Nitronaphthalene-7,8-oxide. 1-Nitronaphthalene + NADPH + Oxygen + H+ <=> 1-Nitronaphthalene-7,8-oxide + NADP+ + H2O (R07021, EC 1.14.14.1, 1.14.14.-). Catalysed by cytochrome P450 family 1 subfamily A1: CYP1A1; cytochrome P450 family 1 subfamily A2: CYP1A2; cytochrome P450 family 2 subfamily E1: CYP2E1.
- 1-Nitronaphthalene-7,8-oxide => 1-Nitro-7-hydroxy-8-glutathionyl-7,8-dihydronaphthalene. 1-Nitronaphthalene-7,8-oxide + Glutathione <=> 1-Nitro-7-hydroxy-8-glutathionyl-7,8-dihydronaphthalene (R07023, EC 2.5.1.18). Catalysed by glutathione S-transferase: MGST3, 100861222, 102173702, 102174170, 102174444, 102174708, 102175171, 102178383, 102179973, MGST2, 102185621, GSTM3, 102189370, 102189813, 102190016, 102190481, GSTO2, 106503993, 108633298, MGST1, 108637838; prostaglandin-H2 D-isomerase / glutathione transferase: HPGDS; glutathione S-transferase kappa 1: GSTK1; glutathione S-transferase P: 100861197, 102184041.
- 1-Nitronaphthalene-7,8-oxide => 1-Nitro-7-glutathionyl-8-hydroxy-7,8-dihydronaphthalene. 1-Nitronaphthalene-7,8-oxide + Glutathione <=> 1-Nitro-7-glutathionyl-8-hydroxy-7,8-dihydronaphthalene (R07024, EC 2.5.1.18). Catalysed by glutathione S-transferase: MGST3, 100861222, 102173702, 102174170, 102174444, 102174708, 102175171, 102178383, 102179973, MGST2, 102185621, GSTM3, 102189370, 102189813, 102190016, 102190481, GSTO2, 106503993, 108633298, MGST1, 108637838; prostaglandin-H2 D-isomerase / glutathione transferase: HPGDS; glutathione S-transferase kappa 1: GSTK1; glutathione S-transferase P: 100861197, 102184041.
- 1-Nitronaphthalene-5,6-oxide => 1-Nitro-5-hydroxy-6-glutathionyl-5,6-dihydronaphthalene. 1-Nitronaphthalene-5,6-oxide + Glutathione <=> 1-Nitro-5-hydroxy-6-glutathionyl-5,6-dihydronaphthalene (R07025, EC 2.5.1.18). Catalysed by glutathione S-transferase: MGST3, 100861222, 102173702, 102174170, 102174444, 102174708, 102175171, 102178383, 102179973, MGST2, 102185621, GSTM3, 102189370, 102189813, 102190016, 102190481, GSTO2, 106503993, 108633298, MGST1, 108637838; prostaglandin-H2 D-isomerase / glutathione transferase: HPGDS; glutathione S-transferase kappa 1: GSTK1; glutathione S-transferase P: 100861197, 102184041.
- 1-Nitronaphthalene-5,6-oxide => 1-Nitro-5-glutathionyl-6-hydroxy-5,6-dihydronaphthalene. 1-Nitronaphthalene-5,6-oxide + Glutathione <=> 1-Nitro-5-glutathionyl-6-hydroxy-5,6-dihydronaphthalene (R07026, EC 2.5.1.18). Catalysed by glutathione S-transferase: MGST3, 100861222, 102173702, 102174170, 102174444, 102174708, 102175171, 102178383, 102179973, MGST2, 102185621, GSTM3, 102189370, 102189813, 102190016, 102190481, GSTO2, 106503993, 108633298, MGST1, 108637838; prostaglandin-H2 D-isomerase / glutathione transferase: HPGDS; glutathione S-transferase kappa 1: GSTK1; glutathione S-transferase P: 100861197, 102184041.
- 1-Nitronaphthalene-5,6-oxide => 1-Nitro-5,6-dihydroxy-dihydronaphthalene. 1-Nitronaphthalene-5,6-oxide + H2O <=> 1-Nitro-5,6-dihydroxy-dihydronaphthalene (R07027, EC 3.3.2.9). Catalysed by microsomal epoxide hydrolase: EPHX1.
- 1-Nitronaphthalene => 1-Nitronaphthalene-5,6-oxide + 1-Nitronaphthalene-7,8-oxide. 1-Nitronaphthalene + NADPH + Oxygen + H+ <=> 1-Nitronaphthalene-5,6-oxide + NADP+ + H2O (R07022, EC 1.14.14.1, 1.14.14.-). Catalysed by cytochrome P450 family 1 subfamily A1: CYP1A1; cytochrome P450 family 1 subfamily A2: CYP1A2; cytochrome P450 family 2 subfamily E1: CYP2E1.
- Bromobenzene => Bromobenzene-3,4-oxide. Bromobenzene + NADPH + Oxygen + H+ <=> Bromobenzene-3,4-oxide + NADP+ + H2O (R07066, EC 1.14.14.-). Catalysed by cytochrome P450 family 2 subfamily E1: CYP2E1.
- Bromobenzene-3,4-oxide => 3,4-Dihydro-3-hydroxy-4-S-glutathionyl bromobenzene. Bromobenzene-3,4-oxide + Glutathione <=> 3,4-Dihydro-3-hydroxy-4-S-glutathionyl bromobenzene (R07069, EC 2.5.1.18). Catalysed by glutathione S-transferase: MGST3, 100861222, 102173702, 102174170, 102174444, 102174708, 102175171, 102178383, 102179973, MGST2, 102185621, GSTM3, 102189370, 102189813, 102190016, 102190481, GSTO2, 106503993, 108633298, MGST1, 108637838; prostaglandin-H2 D-isomerase / glutathione transferase: HPGDS; glutathione S-transferase kappa 1: GSTK1; glutathione S-transferase P: 100861197, 102184041.
- Bromobenzene-3,4-oxide => Bromobenzene-3,4-dihydrodiol. Bromobenzene-3,4-oxide + H2O <=> Bromobenzene-3,4-dihydrodiol (R07071, EC 3.3.2.9). Catalysed by microsomal epoxide hydrolase: EPHX1.
- 4-Bromophenol => 4-Bromophenol-2,3-epoxide. 4-Bromophenol + NADPH + Oxygen + H+ <=> 4-Bromophenol-2,3-epoxide + NADP+ + H2O (R07075, EC 1.14.14.-). Catalysed by cytochrome P450 family 2 subfamily E1: CYP2E1.
- Bromobenzene => Bromobenzene-2,3-oxide. Bromobenzene + NADPH + Oxygen + H+ <=> Bromobenzene-2,3-oxide + NADP+ + H2O (R07068, EC 1.14.14.-). Catalysed by cytochrome P450 family 2 subfamily E1: CYP2E1.
- Bromobenzene-2,3-oxide => 2,3-Dihydro-2-S-glutathionyl-3-hydroxy bromobenzene. Bromobenzene-2,3-oxide + Glutathione <=> 2,3-Dihydro-2-S-glutathionyl-3-hydroxy bromobenzene (R07070, EC 2.5.1.18). Catalysed by glutathione S-transferase: MGST3, 100861222, 102173702, 102174170, 102174444, 102174708, 102175171, 102178383, 102179973, MGST2, 102185621, GSTM3, 102189370, 102189813, 102190016, 102190481, GSTO2, 106503993, 108633298, MGST1, 108637838; prostaglandin-H2 D-isomerase / glutathione transferase: HPGDS; glutathione S-transferase kappa 1: GSTK1; glutathione S-transferase P: 100861197, 102184041.
- Bromobenzene-2,3-oxide => Bromobenzene-2,3-dihydrodiol. Bromobenzene-2,3-oxide + H2O <=> Bromobenzene-2,3-dihydrodiol (R07072, EC 3.3.2.9). Catalysed by microsomal epoxide hydrolase: EPHX1.
- Benzo[a]pyrene => Benzo[a]pyrene-4,5-oxide + Benzo[a]pyrene-9,10-oxide + Benzo[a]pyrene-7,8-oxide. Benzo[a]pyrene + NADPH + Oxygen + H+ <=> Benzo[a]pyrene-9,10-oxide + NADP+ + H2O (R07079, EC 1.14.14.1). Catalysed by cytochrome P450 family 1 subfamily A1: CYP1A1; cytochrome P450 family 1 subfamily B1: CYP1B1 (102184252).
- Benzo[a]pyrene-7,8-oxide => Benzo[a]pyrene-7,8-dihydrodiol. Benzo[a]pyrene-7,8-oxide + H2O <=> Benzo[a]pyrene-7,8-dihydrodiol (R07082, EC 3.3.2.9). Catalysed by microsomal epoxide hydrolase: EPHX1.
- Benzo[a]pyrene-7,8-dihydrodiol => 7,8-Dihydro-7-hydroxy-8-S-glutathionyl-benzo[a]pyrene. Benzo[a]pyrene-7,8-dihydrodiol + Glutathione <=> 7,8-Dihydro-7-hydroxy-8-S-glutathionyl-benzo[a]pyrene + H2O (R07084, EC 2.5.1.18). Catalysed by glutathione S-transferase: MGST3, 100861222, 102173702, 102174170, 102174444, 102174708, 102175171, 102178383, 102179973, MGST2, 102185621, GSTM3, 102189370, 102189813, 102190016, 102190481, GSTO2, 106503993, 108633298, MGST1, 108637838; prostaglandin-H2 D-isomerase / glutathione transferase: HPGDS; glutathione S-transferase kappa 1: GSTK1; glutathione S-transferase P: 100861197, 102184041.
- Benzo[a]pyrene-7,8-dihydrodiol => Benzo[a]pyrene-7,8-dihydrodiol-9,10-oxide. Benzo[a]pyrene-7,8-dihydrodiol + NADPH + Oxygen + H+ <=> Benzo[a]pyrene-7,8-dihydrodiol-9,10-oxide + NADP+ + H2O (R07085, EC 1.14.14.1). Catalysed by cytochrome P450 family 1 subfamily A1: CYP1A1; cytochrome P450 family 1 subfamily B1: CYP1B1.
- 9-Hydroxybenzo[a]pyrene => 9-Hydroxybenzo[a]pyrene-4,5-oxide. 9-Hydroxybenzo[a]pyrene + NADPH + Oxygen + H+ <=> 9-Hydroxybenzo[a]pyrene-4,5-oxide + NADP+ + H2O (R07087, EC 1.14.14.1). Catalysed by cytochrome P450 family 1 subfamily A1: CYP1A1; cytochrome P450 family 1 subfamily B1: CYP1B1.
- Benzo[a]pyrene-4,5-oxide => 4,5-Dihydro-4-hydroxy-5-S-glutathionyl-benzo[a]pyrene. Benzo[a]pyrene-4,5-oxide + Glutathione <=> 4,5-Dihydro-4-hydroxy-5-S-glutathionyl-benzo[a]pyrene (R07083, EC 2.5.1.18). Catalysed by glutathione S-transferase: MGST3, 100861222, 102173702, 102174170, 102174444, 102174708, 102175171, 102178383, 102179973, MGST2, 102185621, GSTM3, 102189370, 102189813, 102190016, 102190481, GSTO2, 106503993, 108633298, MGST1, 108637838; prostaglandin-H2 D-isomerase / glutathione transferase: HPGDS; glutathione S-transferase kappa 1: GSTK1; glutathione S-transferase P: 100861197, 102184041.
- Benzo[a]pyrene => Benzo[a]pyrene-4,5-oxide + Benzo[a]pyrene-9,10-oxide + Benzo[a]pyrene-7,8-oxide. Benzo[a]pyrene + NADPH + Oxygen + H+ <=> Benzo[a]pyrene-7,8-oxide + NADP+ + H2O (R07080, EC 1.14.14.1). Catalysed by cytochrome P450 family 1 subfamily A1: CYP1A1; cytochrome P450 family 1 subfamily B1: CYP1B1.
- Benzo[a]pyrene => Benzo[a]pyrene-4,5-oxide + Benzo[a]pyrene-9,10-oxide + Benzo[a]pyrene-7,8-oxide. Benzo[a]pyrene + NADPH + Oxygen + H+ <=> Benzo[a]pyrene-4,5-oxide + NADP+ + H2O (R07081, EC 1.14.14.1). Catalysed by cytochrome P450 family 1 subfamily A1: CYP1A1; cytochrome P450 family 1 subfamily B1: CYP1B1.
- 1,1-Dichloroethylene => 2,2-Dichloroacetaldehyde. 1,1-Dichloroethylene + NADPH + Oxygen + H+ <=> 2,2-Dichloroacetaldehyde + NADP+ + H2O (R07088, EC 1.14.14.-). Catalysed by cytochrome P450 family 2 subfamily E1: CYP2E1.
- 2,2-Dichloroacetaldehyde => S-(2,2-Dichloro-1-hydroxy)ethyl glutathione. 2,2-Dichloroacetaldehyde + Glutathione <=> S-(2,2-Dichloro-1-hydroxy)ethyl glutathione (R07091, EC 2.5.1.18). Catalysed by glutathione S-transferase: MGST3, 100861222, 102173702, 102174170, 102174444, 102174708, 102175171, 102178383, 102179973, MGST2, 102185621, GSTM3, 102189370, 102189813, 102190016, 102190481, GSTO2, 106503993, 108633298, MGST1, 108637838; prostaglandin-H2 D-isomerase / glutathione transferase: HPGDS; glutathione S-transferase kappa 1: GSTK1; glutathione S-transferase P: 100861197, 102184041.
- 1,1-Dichloroethylene => 1,1-Dichloroethylene epoxide. 1,1-Dichloroethylene + NADPH + Oxygen + H+ <=> 1,1-Dichloroethylene epoxide + NADP+ + H2O (R07089, EC 1.14.14.-). Catalysed by cytochrome P450 family 2 subfamily E1: CYP2E1.
- 1,1-Dichloroethylene epoxide => 2-(S-Glutathionyl)acetyl chloride. 1,1-Dichloroethylene epoxide + Glutathione <=> 2-(S-Glutathionyl)acetyl chloride + Hydrochloric acid (R07092, EC 2.5.1.18). Catalysed by glutathione S-transferase: MGST3, 100861222, 102173702, 102174170, 102174444, 102174708, 102175171, 102178383, 102179973, MGST2, 102185621, GSTM3, 102189370, 102189813, 102190016, 102190481, GSTO2, 106503993, 108633298, MGST1, 108637838; prostaglandin-H2 D-isomerase / glutathione transferase: HPGDS; glutathione S-transferase kappa 1: GSTK1; glutathione S-transferase P: 100861197, 102184041.
- 2-(S-Glutathionyl)acetyl chloride => 2-(S-Glutathionyl)acetyl glutathione. 2-(S-Glutathionyl)acetyl chloride + Glutathione <=> 2-(S-Glutathionyl)acetyl glutathione + Hydrochloric acid (R07094, EC 2.5.1.18). Catalysed by glutathione S-transferase: MGST3, 100861222, 102173702, 102174170, 102174444, 102174708, 102175171, 102178383, 102179973, MGST2, 102185621, GSTM3, 102189370, 102189813, 102190016, 102190481, GSTO2, 106503993, 108633298, MGST1, 108637838; prostaglandin-H2 D-isomerase / glutathione transferase: HPGDS; glutathione S-transferase kappa 1: GSTK1; glutathione S-transferase P: 100861197, 102184041.
- 1,1-Dichloroethylene => Chloroacetyl chloride. 1,1-Dichloroethylene + NADPH + Oxygen + H+ <=> Chloroacetyl chloride + NADP+ + H2O (R07090, EC 1.14.14.-). Catalysed by cytochrome P450 family 2 subfamily E1: CYP2E1.
- Chloroacetyl chloride => S-(2-Chloroacetyl)glutathione. Chloroacetyl chloride + Glutathione <=> S-(2-Chloroacetyl)glutathione + Hydrochloric acid (R07093, EC 2.5.1.18). Catalysed by glutathione S-transferase: MGST3, 100861222, 102173702, 102174170, 102174444, 102174708, 102175171, 102178383, 102179973, MGST2, 102185621, GSTM3, 102189370, 102189813, 102190016, 102190481, GSTO2, 106503993, 108633298, MGST1, 108637838; prostaglandin-H2 D-isomerase / glutathione transferase: HPGDS; glutathione S-transferase kappa 1: GSTK1; glutathione S-transferase P: 100861197, 102184041.
- Trichloroethene => TCE epoxide. Trichloroethene + NADPH + Oxygen + H+ <=> TCE epoxide + NADP+ + H2O (R07098, EC 1.14.14.1, 1.14.14.-). Catalysed by cytochrome P450 family 1 subfamily A1: CYP1A1; cytochrome P450 family 1 subfamily A2: CYP1A2; cytochrome P450 family 2 subfamily E1: CYP2E1.
- Trichloroethene <=> Chloral. Trichloroethene + NADPH + Oxygen + H+ <=> Chloral + NADP+ + H2O (R07099, EC 1.14.14.1, 1.14.14.-). Catalysed by cytochrome P450 family 1 subfamily A1: CYP1A1; cytochrome P450 family 1 subfamily A2: CYP1A2; cytochrome P450 family 2 subfamily E1: CYP2E1.
- Chloral hydrate => Trichloroacetate. Chloral hydrate + NAD+ <=> Trichloroacetate + NADH + H+ (R07104, EC 1.2.1.5). Catalysed by aldehyde dehydrogenase (NAD(P)+): ALDH3A1 (102179701), 102185156, ALDH3B1 (102185988).
- Chloral hydrate => Trichloroethanol. Chloral hydrate + NADH + H+ <=> Trichloroethanol + NAD+ + H2O (R07105, EC 1.1.1.1). Catalysed by S-(hydroxymethyl)glutathione dehydrogenase / alcohol dehydrogenase: 102186197; alcohol dehydrogenase 1/7: ADH7 (102180835), 102181105; alcohol dehydrogenase 6: 102177153, 102183581; alcohol dehydrogenase 4: 102173738, 102176872.
- Trichloroethanol <=> Trichloroethanol glucuronide. Trichloroethanol + UDP-glucuronate <=> Trichloroethanol glucuronide + UDP (R07106, EC 2.4.1.17). Catalysed by glucuronosyltransferase: 102168522, 102168532, 102171967, 102172432, 102173083, 102173552, 102173709, 102175204, 102175670, 102183140, 102186850, 102190288, 106501841, 106503958, 108633190, 108633246, 108635036, 108635048, 108635495, 108635540.
- Trichloroethanol => Trichloroacetate. Trichloroethanol + 2 NADPH + 2 Oxygen + 2 H+ <=> Trichloroacetate + 2 NADP+ + 3 H2O (R07107, EC 1.14.14.-). Catalysed by cytochrome P450 family 2 subfamily E1: CYP2E1.
- Trichloroethene => S-(1,2-Dichlorovinyl)glutathione. Trichloroethene + Glutathione <=> S-(1,2-Dichlorovinyl)glutathione + Hydrochloric acid (R07100, EC 2.5.1.18). Catalysed by glutathione S-transferase: MGST3, 100861222, 102173702, 102174170, 102174444, 102174708, 102175171, 102178383, 102179973, MGST2, 102185621, GSTM3, 102189370, 102189813, 102190016, 102190481, GSTO2, 106503993, 108633298, MGST1, 108637838; prostaglandin-H2 D-isomerase / glutathione transferase: HPGDS; glutathione S-transferase kappa 1: GSTK1; glutathione S-transferase P: 100861197, 102184041.
- 1,2-Dibromoethane => 2-Bromoacetaldehyde. 1,2-Dibromoethane + NADPH + Oxygen + H+ <=> 2-Bromoacetaldehyde + NADP+ + H2O + Hydrobromic acid (R07112, EC 1.14.14.-). Catalysed by cytochrome P450 family 2 subfamily E1: CYP2E1.
- 2-Bromoacetaldehyde => S-(Formylmethyl)glutathione. 2-Bromoacetaldehyde + Glutathione <=> S-(Formylmethyl)glutathione + Hydrobromic acid (R07116, EC 2.5.1.18). Catalysed by glutathione S-transferase: MGST3, 100861222, 102173702, 102174170, 102174444, 102174708, 102175171, 102178383, 102179973, MGST2, 102185621, GSTM3, 102189370, 102189813, 102190016, 102190481, GSTO2, 106503993, 108633298, MGST1, 108637838; prostaglandin-H2 D-isomerase / glutathione transferase: HPGDS; glutathione S-transferase kappa 1: GSTK1; glutathione S-transferase P: 100861197, 102184041.
- 1,2-Dibromoethane => Glutathione episulfonium ion. 1,2-Dibromoethane + Glutathione + H+ <=> Glutathione episulfonium ion + 2 Hydrobromic acid (R07113, EC 2.5.1.18). Catalysed by glutathione S-transferase: MGST3, 100861222, 102173702, 102174170, 102174444, 102174708, 102175171, 102178383, 102179973, MGST2, 102185621, GSTM3, 102189370, 102189813, 102190016, 102190481, GSTO2, 106503993, 108633298, MGST1, 108637838; prostaglandin-H2 D-isomerase / glutathione transferase: HPGDS; glutathione S-transferase kappa 1: GSTK1; glutathione S-transferase P: 100861197, 102184041.
- Aflatoxin B1 => Aflatoxin M1. Aflatoxin B1 + Oxygen + NADPH + H+ <=> Aflatoxin M1 + H2O + NADP+ (R09405, EC 1.14.14.1). Catalysed by cytochrome P450 family 1 subfamily A2: CYP1A2.
- Aflatoxin B1 => Aflatoxin B1-endo-8,9-epoxide. Aflatoxin B1 + Oxygen + NADPH + H+ <=> Aflatoxin B1-endo-8,9-epoxide + H2O + NADP+ (R09407, EC 1.14.14.1). Catalysed by cytochrome P450 family 1 subfamily A2: CYP1A2.
- Aflatoxin B1 => Aflatoxin B1-exo-8,9-epoxide. Aflatoxin B1 + Oxygen + NADPH + H+ <=> Aflatoxin B1-exo-8,9-epoxide + H2O + NADP+ (R09408, EC 1.14.14.1). Catalysed by cytochrome P450 family 1 subfamily A2: CYP1A2.
- Aflatoxin B1-exo-8,9-epoxide => Aflatoxin B1exo-8,9-epoxide-GSH. Aflatoxin B1-exo-8,9-epoxide + Glutathione <=> Aflatoxin B1exo-8,9-epoxide-GSH (R09409, EC 2.5.1.18). Catalysed by glutathione S-transferase: MGST3, 100861222, 102173702, 102174170, 102174444, 102174708, 102175171, 102178383, 102179973, MGST2, 102185621, GSTM3, 102189370, 102189813, 102190016, 102190481, GSTO2, 106503993, 108633298, MGST1, 108637838; prostaglandin-H2 D-isomerase / glutathione transferase: HPGDS; glutathione S-transferase kappa 1: GSTK1; glutathione S-transferase P: 100861197, 102184041.
- Aflatoxin B1-exo-8,9-epoxide => Aflatoxin B1 diol. Aflatoxin B1-exo-8,9-epoxide + H2O <=> Aflatoxin B1 diol (R09410, EC 3.3.2.9). Catalysed by microsomal epoxide hydrolase: EPHX1.
- 7,12-Dimethylbenz[a]anthracene => 1a,11b-Dihydro-4,9-dimethylbenz[a]anthra[3,4-b]oxirene. 7,12-Dimethylbenz[a]anthracene + Oxygen + NADPH + H+ <=> 1a,11b-Dihydro-4,9-dimethylbenz[a]anthra[3,4-b]oxirene + H2O + NADP+ (R09416, EC 1.14.14.1). Catalysed by cytochrome P450 family 1 subfamily B1: CYP1B1.
- 1a,11b-Dihydro-4,9-dimethylbenz[a]anthra[3,4-b]oxirene => trans-3,4-Dihydro-3,4-dihydroxy-7,12-dimethylbenz[a]anthracene. 1a,11b-Dihydro-4,9-dimethylbenz[a]anthra[3,4-b]oxirene + H2O <=> trans-3,4-Dihydro-3,4-dihydroxy-7,12-dimethylbenz[a]anthracene (R09417, EC 3.3.2.9). Catalysed by microsomal epoxide hydrolase: EPHX1.
- trans-3,4-Dihydro-3,4-dihydroxy-7,12-dimethylbenz[a]anthracene => (1aalpha,2beta,3alpha,11calpha)-1a,2,3,11c-Tetrahydro-6,11-dimethylbenzo[6,7]phenanthro[3,4-b]oxirene-2,3-diol. trans-3,4-Dihydro-3,4-dihydroxy-7,12-dimethylbenz[a]anthracene + Oxygen + NADPH + H+ <=> (1aalpha,2beta,3alpha,11calpha)-1a,2,3,11c-Tetrahydro-6,11-dimethylbenzo[6,7]phenanthro[3,4-b]oxirene-2,3-diol + H2O + NADP+ (R09418, EC 1.14.14.1). Catalysed by cytochrome P450 family 1 subfamily A1: CYP1A1; cytochrome P450 family 1 subfamily B1: CYP1B1.
- 4-(N-Nitrosomethylamino)-1-(3-pyridyl)-1-butanone => 4-(Methylnitrosamino)-1-(3-pyridyl)-1-butanol. 4-(N-Nitrosomethylamino)-1-(3-pyridyl)-1-butanone + NADPH + H+ <=> 4-(Methylnitrosamino)-1-(3-pyridyl)-1-butanol + NADP+ (R09420, EC 1.1.1.146, 1.1.1.184). Catalysed by carbonyl reductase 1: 102172669, 102178311, 108633281; carbonyl reductase 2: 106503208; carbonyl reductase 3: CBR3 (102173507); corticosteroid 11-beta-dehydrogenase isozyme 1: HSD11B1 (102168375), HSD11B1L (102182297).
- Links 4-(Methylnitrosamino)-1-(3-pyridyl)-1-butanol and 4-(Methylnitrosamino)-1-(3-pyridyl)-1-butanol glucuronide. 4-(Methylnitrosamino)-1-(3-pyridyl)-1-butanol + UDP-glucuronate <=> 4-(Methylnitrosamino)-1-(3-pyridyl)-1-butanol glucuronide + UDP (R09426, EC 2.4.1.17). Catalysed by glucuronosyltransferase: 102168522, 102168532, 102171967, 102172432, 102173083, 102173552, 102173709, 102175204, 102175670, 102183140, 102186850, 102190288, 106501841, 106503958, 108633190, 108633246, 108635036, 108635048, 108635495, 108635540.
- Links 4-(Methylnitrosamino)-1-(3-pyridyl)-1-butanol and NNAL-N-glucuronide. 4-(Methylnitrosamino)-1-(3-pyridyl)-1-butanol + UDP-glucuronate <=> NNAL-N-glucuronide + UDP (R09427, EC 2.4.1.17). Catalysed by glucuronosyltransferase: 102168522, 102168532, 102171967, 102172432, 102173083, 102173552, 102173709, 102175204, 102175670, 102183140, 102186850, 102190288, 106501841, 106503958, 108633190, 108633246, 108635036, 108635048, 108635495, 108635540.
- 4-(N-Nitrosomethylamino)-1-(3-pyridyl)-1-butanone => 4-[(Hydroxymethyl)nitrosoamino]-1-(3-pyridinyl)-1-butanone. 4-(N-Nitrosomethylamino)-1-(3-pyridyl)-1-butanone + Oxygen + NADPH + H+ <=> 4-[(Hydroxymethyl)nitrosoamino]-1-(3-pyridinyl)-1-butanone + H2O + NADP+ (R09421, EC 1.14.14.-). Catalysed by cytochrome P450 family 2 subfamily E1: CYP2E1.
- 4-(N-Nitrosomethylamino)-1-(3-pyridyl)-1-butanone => 4-Hydroxy-4-(methylnitrosoamino)-1-(3-pyridinyl)-1-butanone. 4-(N-Nitrosomethylamino)-1-(3-pyridyl)-1-butanone + Oxygen + NADPH + H+ <=> 4-Hydroxy-4-(methylnitrosoamino)-1-(3-pyridinyl)-1-butanone + H2O + NADP+ (R09423, EC 1.14.14.1). Catalysed by cytochrome P450 family 1 subfamily A1: CYP1A1.
- 7-Hydroxymethyl-12-methylbenz[a]anthracene => 7-Hydroxymethyl-12-methylbenz[a]anthracene sulfate. 7-Hydroxymethyl-12-methylbenz[a]anthracene + 3'-Phosphoadenylyl sulfate <=> 7-Hydroxymethyl-12-methylbenz[a]anthracene sulfate + Adenosine 3',5'-bisphosphate (R09444, EC 2.8.2.14). Catalysed by bile-salt sulfotransferase: 102181069, 108633179.
- 7,12-Dimethylbenz[a]anthracene => 7,12-Dimethylbenz[a]anthracene 5,6-oxide. 7,12-Dimethylbenz[a]anthracene + Oxygen + NADPH + H+ <=> 7,12-Dimethylbenz[a]anthracene 5,6-oxide + H2O + NADP+ (R09442, EC 1.14.14.1). Catalysed by cytochrome P450 family 1 subfamily A1: CYP1A1; cytochrome P450 family 1 subfamily B1: CYP1B1.
- 7,12-Dimethylbenz[a]anthracene 5,6-oxide => trans-5,6-Dihydro-5,6-dihydroxy-7,12-dimethylbenz[a]anthracene. 7,12-Dimethylbenz[a]anthracene 5,6-oxide + H2O <=> trans-5,6-Dihydro-5,6-dihydroxy-7,12-dimethylbenz[a]anthracene (R09443, EC 3.3.2.9). Catalysed by microsomal epoxide hydrolase: EPHX1.

The pathway described above: Metabolism of xenobiotics by cytochrome P450 - Capra hircus (goat)
KEGG pathway chx00980
Class: Metabolism > Xenobiotics biodegradation and metabolism
